Sp_162620_yeyg targets (part 1 of 2)
Spinacia oleracea, PlantRegMap

Method: promoter scan with the factor's binding motif, no further support

Genes with the motif in their promoter (3215):
Sp_192471z9862, Sp_064730_oxsk, Sp_171471z7584, Sp_208491z14122, Sp_213710_twcg, Sp_038270_oahp, Sp_204431z11755, Sp_041120_iasz, Sp_210351z16964, Sp_073191z2562, Sp_216750_sdgg, Sp_165851z7211, Sp_199581z10867, Sp_075281z2648, Sp_180181z8306, Sp_208971z15523, Sp_208771z14872, Sp_192461z9838, Sp_189721z9464, Sp_051310_jogc, Sp_069071z2415, Sp_164301z6951, Sp_208781z15076, Sp_180181z8305, Sp_075281z2633,
Sp_034161z1290, Sp_171651z7643, Sp_208231z13356, Sp_014440_dsja, Sp_190351z9602, Sp_208231z13358, Sp_090140_nosy, Sp_012420_kmmx, Sp_208491z14112, Sp_138360_nmcu, Sp_208041z12645, Sp_089110_reee, Sp_213161z18102, Sp_149370_pzaq, Sp_071780_hjrg, Sp_005341z277, Sp_197720_oynz, Sp_207821z12421, Sp_174550_xkie, Sp_152460_apwm, Sp_016611z748, Sp_208231z13349, Sp_171651z7637, Sp_063050_ujup, Sp_208061z12723,
Sp_034161z1327, Sp_171501z7588, Sp_164801z7101, Sp_194801z10139, Sp_030970_xohc, Sp_016210_euey, Sp_055230_wtkc, Sp_174021z7857, Sp_194420_gite, Sp_208431z13923, Sp_171481z7585, Sp_119371z4535, Sp_010191z532, Sp_171301z7567, Sp_192471z9857, Sp_209241z15980, Sp_158811z6463, Sp_005331z199, Sp_148411z5811, Sp_065700_esgu, Sp_180671z8340, Sp_207821z12362, Sp_029560_saft, Sp_112571z4267, Sp_202921z11268,
Sp_208211z13258, Sp_171471z7583, Sp_075070_mpjs, Sp_198051z10617, Sp_192441z9807, Sp_164801z7116, Sp_109371z4065, Sp_200991z11055, Sp_208001z12488, Sp_179411z8199, Sp_209351z16180, Sp_183990_cxey, Sp_142470_mdzt, Sp_026420_kkkq, Sp_142830_cdpz, Sp_189731z9475, Sp_202921z11340, Sp_072101z2525, Sp_210461z17078, Sp_174021z7843, Sp_193781z9997, Sp_056730_zyeq, Sp_086550_yupm, Sp_068070_suto, Sp_157351z6347,
Sp_199591z10893, Sp_027510_zjch, Sp_075000_tdxk, Sp_148040_qqkw, Sp_209831z16614, Sp_000100_icuw, Sp_093880_nnsw, Sp_208231z13345, Sp_115100_egpq, Sp_108581z4027, Sp_064741z2293, Sp_199581z10835, Sp_086920_tzzp, Sp_208071z12770, Sp_196950_twnz, Sp_208031z12589, Sp_078311z2707, Sp_208971z15532, Sp_207801z12230, Sp_204400_aegm, Sp_010260_rsxf, Sp_208981z15535, Sp_208241z13474, Sp_183131z8590, Sp_208971z15528,
Sp_215920_chnc, Sp_075900_uufk, Sp_180181z8301, Sp_208801z15128, Sp_208391z13865, Sp_208611z14601, Sp_153921z6082, Sp_043460_ship, Sp_216081z18574, Sp_208441z13968, Sp_083461z2965, Sp_184121z8866, Sp_198051z10613, Sp_134690_agdq, Sp_143940_hoya, Sp_080210_sqai, Sp_203121z11521, Sp_095610_fqnu, Sp_017260_muoq, Sp_187951z9207, Sp_197551z10549, Sp_090971z3214, Sp_025710_ards, Sp_171811z7673, Sp_185791z9000,
Sp_111090_giwt, Sp_117920_sfpa, Sp_198451z10663, Sp_077660_zuiz, Sp_034711z1340, Sp_125710_zyhf, Sp_015290_inwr, Sp_208351z13755, Sp_164791z7038, Sp_152011z5995, Sp_207050_kfho, Sp_030790_caog, Sp_061680_wirm, Sp_208031z12582, Sp_156101z6253, Sp_207821z12409, Sp_195631z10251, Sp_187941z9181, Sp_088351z3118, Sp_122950_wqyr, Sp_064290_qnmf, Sp_171651z7642, Sp_010010_hteg, Sp_183131z8592, Sp_019050_nanj,
Sp_208781z14972, Sp_207821z12393, Sp_107981z3976, Sp_084860_msrg, Sp_164791z7033, Sp_112571z4256, Sp_153380_yixq, Sp_109371z4063, Sp_019180_dnff, Sp_202921z11434, Sp_127351z4843, Sp_183911z8731, Sp_143661z5543, Sp_164801z7096, Sp_213951z18236, Sp_194660_ejtp, Sp_123440_ufpd, Sp_061690_zgsp, Sp_083340_zwis, Sp_207831z12424, Sp_164801z7107, Sp_208951z15488, Sp_184121z8844, Sp_206710_gmkh, Sp_171501z7604,
Sp_137570_zhih, Sp_207821z12323, Sp_180011z8259, Sp_171651z7614, Sp_057060_uotc, Sp_038170_jmqo, Sp_192441z9826, Sp_167540_nhuc, Sp_019720_oekd, Sp_197351z10463, Sp_183131z8620, Sp_208121z12894, Sp_180181z8300, Sp_208231z13401, Sp_164291z6927, Sp_184760_qdmm, Sp_208501z14215, Sp_192471z9883, Sp_063810_okes, Sp_164781z7016, Sp_069750_onwf, Sp_208441z13994, Sp_122850_dzyf, Sp_199591z10906, Sp_203111z11515,
Sp_207981z12461, Sp_199581z10852, Sp_178041z8123, Sp_057280_dzei, Sp_174021z7865, Sp_197180_zzst, Sp_197351z10477, Sp_120190_wezk, Sp_120240_wwkm, Sp_164281z6888, Sp_171651z7655, Sp_054311z1975, Sp_202931z11469, Sp_209581z16329, Sp_205031z11865, Sp_172260_ueis, Sp_207821z12303, Sp_164801z7108, Sp_180181z8304, Sp_041791z1575, Sp_106200_pssf, Sp_109451z4070, Sp_208851z15266, Sp_197561z10562, Sp_192441z9821,
Sp_209351z16184, Sp_209361z16192, Sp_100040_zaaz, Sp_195631z10261, Sp_164801z7067, Sp_142461z5484, Sp_137361z5254, Sp_047460_weoe, Sp_094270_jera, Sp_005351z290, Sp_117230_zrfw, Sp_174490_dgxn, Sp_208251z13532, Sp_205091z11882, Sp_005341z253, Sp_055620_kwhr, Sp_062310_iczy, Sp_203280_xfcj, Sp_084080_fpuw, Sp_205091z11887, Sp_197551z10544, Sp_165300_igti, Sp_205141z11893, Sp_116520_ncmy, Sp_164281z6889,
Sp_208201z13206, Sp_106170_fhfr, Sp_073240_zxkt, Sp_156101z6246, Sp_208211z13262, Sp_148600_qtyy, Sp_192471z9863, Sp_206751z12104, Sp_158811z6458, Sp_163811z6817, Sp_137731z5264, Sp_109930_qyzd, Sp_138920_snhz, Sp_179411z8194, Sp_210211z16827, Sp_111021z4140, Sp_172140_itqn, Sp_208031z12559, Sp_208251z13569, Sp_115131z4387, Sp_164801z7131, Sp_163811z6788, Sp_112570_eawc, Sp_164801z7050, Sp_138700_rzmf,
Sp_180671z8368, Sp_132280_cdhh, Sp_189731z9500, Sp_208431z13927, Sp_061870_dixq, Sp_211571z17615, Sp_192471z9867, Sp_195631z10238, Sp_210461z17095, Sp_046181z1719, Sp_147061z5729, Sp_208041z12678, Sp_164801z7043, Sp_173461z7778, Sp_191821z9759, Sp_192441z9808, Sp_209071z15698, Sp_187941z9179, Sp_005341z270, Sp_108600_gyrq, Sp_081390_ngga, Sp_014130_txwx, Sp_068470_qojh, Sp_202921z11344, Sp_184850_wpwm,
Sp_118330_asnk, Sp_208591z14480, Sp_111581z4204, Sp_134880_epyd, Sp_176041z7998, Sp_151801z5987, Sp_034161z1271, Sp_002911z96, Sp_171651z7656, Sp_210341z16946, Sp_208211z13232, Sp_119210_onaj, Sp_008740_hruy, Sp_167271z7318, Sp_077810_xcxt, Sp_207821z12302, Sp_164281z6886, Sp_123000_huqx, Sp_203671z11607, Sp_176440_onxp, Sp_143500_sfod, Sp_185001z8946, Sp_148670_rpuo, Sp_208251z13603, Sp_207821z12422,
Sp_208121z12895, Sp_149680_ahwk, Sp_192241z9783, Sp_199571z10817, Sp_171780_sxmn, Sp_208231z13403, Sp_130950_yqhm, Sp_189721z9463, Sp_202921z11320, Sp_209831z16610, Sp_211801z17699, Sp_025110_iqaf, Sp_208231z13307, Sp_199591z10898, Sp_071960_gkqx, Sp_026860_hitp, Sp_202921z11341, Sp_128120_imok, Sp_208451z14009, Sp_210161z16817, Sp_006060_sazz, Sp_171651z7631, Sp_118960_oopn, Sp_194801z10126, Sp_208801z15120,
Sp_164801z7114, Sp_207821z12327, Sp_208041z12659, Sp_206741z12102, Sp_207821z12336, Sp_005351z339, Sp_164281z6868, Sp_208231z13444, Sp_208201z13183, Sp_092311z3270, Sp_197541z10538, Sp_208851z15259, Sp_207821z12314, Sp_202921z11353, Sp_208231z13375, Sp_171291z7542, Sp_005351z319, Sp_184121z8855, Sp_036291z1393, Sp_204810_kwsc, Sp_202921z11331, Sp_038500_unep, Sp_063400_qmxz, Sp_204001z11679, Sp_208211z13234,
Sp_000500_gprt, Sp_048080_tdss, Sp_205610_gsdr, Sp_164801z7110, Sp_041980_wkux, Sp_192441z9818, Sp_189211z9369, Sp_211401z17517, Sp_208431z13935, Sp_208231z13366, Sp_082250_ptyu, Sp_164781z7000, Sp_118291z4509, Sp_208271z13645, Sp_174021z7862, Sp_197561z10561, Sp_088950_hqqn, Sp_156101z6250, Sp_208251z13526, Sp_195651z10279, Sp_197351z10458, Sp_083421z2935, Sp_204710_rzws, Sp_208251z13574, Sp_204210_ehye,
Sp_164781z7010, Sp_176390_tmhd, Sp_208391z13872, Sp_163811z6819, Sp_207981z12457, Sp_146150_zkdp, Sp_164281z6872, Sp_208801z15141, Sp_209241z15978, Sp_005341z269, Sp_042880_ghyg, Sp_208391z13808, Sp_111021z4165, Sp_192451z9835, Sp_154841z6158, Sp_032030_kpdw, Sp_005351z374, Sp_208031z12585, Sp_192461z9840, Sp_187951z9199, Sp_185781z8999, Sp_128800_guxj, Sp_081650_ucie, Sp_192481z9885, Sp_034161z1323,
Sp_208041z12665, Sp_100120_hrea, Sp_208001z12491, Sp_208231z13313, Sp_165851z7212, Sp_121380_qfgc, Sp_164291z6905, Sp_208801z15143, Sp_208801z15122, Sp_208431z13948, Sp_005351z338, Sp_198630_ipyo, Sp_184141z8891, Sp_185780_mquj, Sp_178520_pyyn, Sp_178711z8161, Sp_164791z7037, Sp_136531z5213, Sp_093971z3363, Sp_164781z7027, Sp_208451z14047, Sp_034161z1286, Sp_198281z10651, Sp_195631z10236, Sp_164801z7063,
Sp_090271z3177, Sp_109770_gsnr, Sp_155620_oaui, Sp_212141z17845, Sp_208761z14845, Sp_122230_wuut, Sp_208391z13822, Sp_197430_kjqj, Sp_208251z13542, Sp_148411z5799, Sp_208981z15546, Sp_195631z10231, Sp_040860_qftf, Sp_190351z9597, Sp_070140_cnyr, Sp_192471z9866, Sp_207821z12329, Sp_177100_gthh, Sp_005351z316, Sp_164301z6946, Sp_112900_htfa, Sp_208231z13453, Sp_199581z10836, Sp_192241z9782, Sp_171301z7549,
Sp_208241z13478, Sp_001691z63, Sp_164801z7126, Sp_017791z779, Sp_186130_dyxo, Sp_208201z13184, Sp_198051z10628, Sp_194300_miud, Sp_005341z271, Sp_083461z2972, Sp_207801z12238, Sp_207821z12363, Sp_164291z6909, Sp_164801z7128, Sp_044690_xxri, Sp_164291z6900, Sp_192411z9797, Sp_167271z7321, Sp_208571z14343, Sp_204541z11779, Sp_208801z15119, Sp_209241z15977, Sp_208391z13864, Sp_057311z2073, Sp_184801z8934,
Sp_208431z13922, Sp_207821z12298, Sp_211401z17521, Sp_005341z254, Sp_192481z9892, Sp_106240_kgmy, Sp_032830_rafd, Sp_208031z12577, Sp_208001z12479, Sp_208781z14961, Sp_145861z5668, Sp_167271z7333, Sp_207821z12328, Sp_190351z9606, Sp_107211z3901, Sp_164801z7047, Sp_202921z11402, Sp_113730_qgnz, Sp_148411z5796, Sp_208871z15303, Sp_208351z13762, Sp_208041z12619, Sp_208431z13957, Sp_208751z14840, Sp_208571z14431,
Sp_208231z13388, Sp_147150_ehsq, Sp_205490_oaoz, Sp_193781z9995, Sp_169771z7450, Sp_171641z7612, Sp_208781z15021, Sp_185490_zyff, Sp_164291z6924, Sp_210831z17291, Sp_208801z15131, Sp_209831z16611, Sp_213121z18099, Sp_197531z10535, Sp_208351z13764, Sp_042211z1604, Sp_207821z12352, Sp_125370_nfns, Sp_197561z10558, Sp_053440_txtw, Sp_210271z16892, Sp_158811z6459, Sp_134170_ezaf, Sp_092311z3287, Sp_199591z10904,
Sp_208231z13303, Sp_207821z12337, Sp_180671z8341, Sp_005351z349, Sp_164781z7020, Sp_208801z15117, Sp_215321z18504, Sp_194801z10137, Sp_208241z13477, Sp_080390_xfjp, Sp_150590_jesg, Sp_208231z13352, Sp_164301z6954, Sp_111021z4139, Sp_180171z8282, Sp_208781z14949, Sp_207750_zroo, Sp_184121z8858, Sp_207821z12305, Sp_176041z8005, Sp_183981z8754, Sp_156771z6298, Sp_156101z6234, Sp_148411z5807, Sp_197531z10534,
Sp_104871z3796, Sp_199601z10931, Sp_180181z8299, Sp_199581z10877, Sp_202931z11464, Sp_207811z12257, Sp_171651z7628, Sp_107170_efxo, Sp_194510_tznd, Sp_208081z12882, Sp_113720_ihkr, Sp_208951z15482, Sp_174021z7824, Sp_034200_dyys, Sp_208821z15174, Sp_086080_qptq, Sp_204411z11720, Sp_189921z9550, Sp_111021z4152, Sp_154841z6149, Sp_046991z1749, Sp_130670_nnsj, Sp_040150_kxyz, Sp_208231z13437, Sp_171810_ryqk,
Sp_183131z8608, Sp_044911z1691, Sp_005331z198, Sp_192481z9894, Sp_202931z11460, Sp_209921z16697, Sp_214481z18387, Sp_208461z14061, Sp_207831z12431, Sp_214281z18329, Sp_214441z18377, Sp_171301z7556, Sp_106010_nkzp, Sp_192461z9845, Sp_180180_adeo, Sp_098761z3568, Sp_208041z12611, Sp_164281z6876, Sp_208331z13659, Sp_164801z7087, Sp_207821z12291, Sp_099370_juto, Sp_098360_moop, Sp_208261z13632, Sp_081601z2862,
Sp_208211z13266, Sp_208231z13361, Sp_139080_gwju, Sp_158811z6495, Sp_193781z10014, Sp_214361z18354, Sp_208491z14123, Sp_208391z13854, Sp_207801z12237, Sp_200320_jkkr, Sp_158811z6454, Sp_183981z8761, Sp_112480_owap, Sp_197550_scpc, Sp_092311z3278, Sp_183131z8605, Sp_031410_prpq, Sp_192280_yksy, Sp_164281z6892, Sp_057490_pjmg, Sp_168390_nkxx, Sp_163060_ynmk, Sp_129241z4914, Sp_073270_hmaq, Sp_208231z13380,
Sp_208351z13760, Sp_105090_wtxq, Sp_058350_zitj, Sp_211820_gknm, Sp_152110_cuyk, Sp_041060_tpxf, Sp_204431z11759, Sp_171651z7648, Sp_208781z14948, Sp_157361z6366, Sp_164301z6952, Sp_205081z11875, Sp_156101z6235, Sp_052480_wsyg, Sp_033660_jsnc, Sp_184141z8883, Sp_190361z9617, Sp_202931z11474, Sp_034161z1318, Sp_082251z2903, Sp_125360_wakk, Sp_017040_jdwf, Sp_184121z8872, Sp_208121z12911, Sp_208801z15123,
Sp_017810_mjfi, Sp_214541z18399, Sp_002950_rcud, Sp_171501z7606, Sp_093700_wwof, Sp_208251z13588, Sp_009760_xpro, Sp_034161z1267, Sp_069940_xpeh, Sp_208851z15263, Sp_208181z13087, Sp_114920_omtz, Sp_210021z16783, Sp_068150_xuod, Sp_211521z17576, Sp_148170_dekz, Sp_111021z4171, Sp_055180_jnzu, Sp_208031z12557, Sp_193911z10043, Sp_003120_eofh, Sp_066240_rqjm, Sp_202921z11363, Sp_208211z13256, Sp_199430_nsgm,
Sp_001230_nsny, Sp_183981z8756, Sp_208251z13535, Sp_208181z13076, Sp_196711z10391, Sp_005351z318, Sp_005341z246, Sp_190831z9686, Sp_178580_odqn, Sp_171501z7597, Sp_112571z4263, Sp_054650_innh, Sp_171301z7562, Sp_171651z7639, Sp_187951z9214, Sp_209241z15984, Sp_076510_ytkf, Sp_178720_yexn, Sp_197531z10515, Sp_016271z735, Sp_191250_sucp, Sp_208231z13399, Sp_034161z1296, Sp_208491z14110, Sp_068220_fokn,
Sp_208731z14806, Sp_195651z10281, Sp_004601z158, Sp_157390_gcto, Sp_208391z13815, Sp_183141z8632, Sp_183131z8602, Sp_139811z5350, Sp_162480_epto, Sp_192450_speq, Sp_113830_xzdo, Sp_041240_dnat, Sp_208071z12850, Sp_202921z11280, Sp_137361z5256, Sp_207821z12401, Sp_189731z9485, Sp_155780_nyks, Sp_148650_rufr, Sp_212361z17937, Sp_034161z1294, Sp_048320_gesn, Sp_036630_asdp, Sp_196100_tjuw, Sp_208431z13960,
Sp_183131z8600, Sp_083461z2973, Sp_178550_wygz, Sp_104120_otma, Sp_164300_rugz, Sp_181861z8463, Sp_164801z7040, Sp_171291z7533, Sp_208851z15252, Sp_050090_idgi, Sp_129580_ithw, Sp_176041z7996, Sp_213751z18174, Sp_195641z10266, Sp_208231z13376, Sp_169901z7462, Sp_068660_pemi, Sp_043180_ctxq, Sp_208441z13969, Sp_162971z6730, Sp_157361z6384, Sp_164920_emoj, Sp_023950_chqp, Sp_044660_yikp, Sp_211021z17370,
Sp_157361z6372, Sp_197350_ofxy, Sp_164301z6957, Sp_164791z7034, Sp_199931z10956, Sp_204421z11739, Sp_184001z8771, Sp_199591z10896, Sp_090160_noes, Sp_130590_atax, Sp_054381z1977, Sp_208031z12590, Sp_088350_spyx, Sp_208251z13580, Sp_184121z8854, Sp_209281z16130, Sp_198330_ayrg, Sp_190491z9655, Sp_054341z1976, Sp_163811z6785, Sp_094630_xhhn, Sp_202921z11390, Sp_092390_kekm, Sp_183911z8727, Sp_208491z14125,
Sp_010970_uhic, Sp_171651z7633, Sp_187941z9188, Sp_189450_znzt, Sp_114120_ohxf, Sp_202921z11347, Sp_213651z18147, Sp_020620_npna, Sp_193781z10000, Sp_083760_gqey, Sp_163961z6844, Sp_005341z263, Sp_104900_wwwh, Sp_067800_anrf, Sp_201421z11088, Sp_208211z13249, Sp_164801z7115, Sp_207611z12198, Sp_027430_tqrj, Sp_208181z13078, Sp_143381z5529, Sp_213891z18208, Sp_016820_jmos, Sp_208041z12608, Sp_202921z11287,
Sp_208181z13089, Sp_122611z4657, Sp_164281z6875, Sp_188350_xpkx, Sp_181450_mmqo, Sp_013400_qwgu, Sp_208251z13543, Sp_199601z10922, Sp_096330_hwag, Sp_096080_jccu, Sp_203931z11649, Sp_207821z12306, Sp_183131z8621, Sp_081601z2864, Sp_207811z12265, Sp_199100_tzyr, Sp_157341z6343, Sp_165851z7197, Sp_106961z3872, Sp_171301z7557, Sp_181981z8483, Sp_164801z7051, Sp_021010_qkwr, Sp_183981z8758, Sp_034161z1303,
Sp_204421z11748, Sp_111421z4200, Sp_029211z1088, Sp_077001z2677, Sp_164781z7012, Sp_158811z6460, Sp_208981z15548, Sp_081601z2866, Sp_208731z14800, Sp_030930_jumq, Sp_195811z10322, Sp_143180_wuac, Sp_062200_dpda, Sp_164301z6948, Sp_102501z3712, Sp_155590_ucgq, Sp_199041z10739, Sp_069150_qkwa, Sp_120560_wjhf, Sp_164801z7073, Sp_184121z8842, Sp_208630_scas, Sp_145141z5624, Sp_038150_gmst, Sp_184121z8861,
Sp_012151z606, Sp_209261z16049, Sp_141410_ptsp, Sp_184011z8808, Sp_023540_uhkk, Sp_005331z190, Sp_082510_cuwe, Sp_198051z10616, Sp_151801z5986, Sp_007060_hrpc, Sp_016710_trks, Sp_189721z9471, Sp_043760_gsux, Sp_208391z13840, Sp_084880_gymx, Sp_199581z10865, Sp_208801z15127, Sp_208041z12636, Sp_027600_dshj, Sp_184001z8789, Sp_173030_cchg, Sp_083780_hzgz, Sp_156101z6238, Sp_035281z1353, Sp_197531z10536,
Sp_020810_ieht, Sp_131290_rjfh, Sp_108820_jgjc, Sp_157361z6381, Sp_208990_tonn, Sp_115010_emih, Sp_134860_oztc, Sp_169791z7455, Sp_108510_pedc, Sp_187361z9151, Sp_208851z15260, Sp_202931z11470, Sp_208201z13199, Sp_125430_mjqk, Sp_044540_hfxq, Sp_130541z4971, Sp_179411z8197, Sp_164060_uses, Sp_202931z11473, Sp_208041z12623, Sp_011350_afhe, Sp_208801z15140, Sp_202921z11371, Sp_005351z294, Sp_169820_qrsr,
Sp_206751z12109, Sp_085781z3040, Sp_094300_dgsf, Sp_124340_pqut, Sp_181981z8494, Sp_209870_wqet, Sp_209831z16616, Sp_208471z14080, Sp_083590_arnq, Sp_199601z10928, Sp_199031z10725, Sp_153620_ymmj, Sp_207821z12348, Sp_208231z13311, Sp_189731z9491, Sp_010950_deph, Sp_040280_suma, Sp_188691z9291, Sp_159180_fpcn, Sp_056800_nksd, Sp_174021z7846, Sp_171301z7545, Sp_059520_jikp, Sp_102211z3700, Sp_190361z9626,
Sp_164801z7100, Sp_061230_uedu, Sp_121680_dnii, Sp_005351z327, Sp_209721z16503, Sp_203981z11669, Sp_185480_hyye, Sp_116440_utnr, Sp_208731z14809, Sp_210351z16961, Sp_111661z4212, Sp_184141z8882, Sp_163760_tkwk, Sp_164801z7091, Sp_208111z12889, Sp_192441z9811, Sp_045470_sewy, Sp_208231z13389, Sp_009741z509, Sp_171651z7627, Sp_183910_ezhk, Sp_061261z2184, Sp_208231z13391, Sp_032911z1185, Sp_134530_wxzr,
Sp_074901z2608, Sp_174021z7830, Sp_114730_reqy, Sp_208811z15156, Sp_183911z8736, Sp_103280_mits, Sp_216991z18624, Sp_001811z67, Sp_075360_rgfm, Sp_164291z6929, Sp_087100_jyhq, Sp_180671z8369, Sp_195811z10326, Sp_005351z300, Sp_207420_nutt, Sp_208071z12828, Sp_164801z7060, Sp_164801z7085, Sp_199581z10864, Sp_208251z13587, Sp_208041z12610, Sp_038910_uekx, Sp_107211z3907, Sp_172360_cszh, Sp_057140_ohgj,
Sp_178010_gpry, Sp_164301z6953, Sp_070540_ngti, Sp_197551z10547, Sp_212871z18068, Sp_188500_wcju, Sp_011060_qxui, Sp_199591z10884, Sp_208261z13624, Sp_216491z18603, Sp_155190_zhtt, Sp_209581z16341, Sp_194601z10085, Sp_050290_ksim, Sp_208251z13582, Sp_075261z2629, Sp_005020_gmns, Sp_208851z15258, Sp_034161z1311, Sp_208491z14192, Sp_183131z8616, Sp_052750_rqhp, Sp_203981z11668, Sp_144551z5594, Sp_194811z10141,
Sp_208351z13761, Sp_053010_ojfd, Sp_208211z13263, Sp_103580_oihw, Sp_024020_krri, Sp_208981z15539, Sp_202921z11417, Sp_208261z13629, Sp_075281z2635, Sp_144840_adpq, Sp_183980_psck, Sp_161660_zqgd, Sp_100850_icij, Sp_208751z14843, Sp_036380_yqtj, Sp_157361z6385, Sp_208041z12597, Sp_166321z7254, Sp_149690_aoya, Sp_118920_xcaz, Sp_184011z8804, Sp_208431z13956, Sp_164291z6920, Sp_163811z6825, Sp_200670_kwuc,
Sp_189731z9486, Sp_050650_radp, Sp_005351z345, Sp_052560_pfxw, Sp_103990_fyze, Sp_173490_ijks, Sp_149590_ayst, Sp_164781z7013, Sp_183911z8739, Sp_107981z3992, Sp_208731z14815, Sp_208001z12487, Sp_129790_sdim, Sp_024731z964, Sp_171301z7548, Sp_208851z15262, Sp_208251z13608, Sp_101370_qdyw, Sp_184141z8888, Sp_212901z18074, Sp_187951z9204, Sp_112571z4258, Sp_165851z7203, Sp_164801z7127, Sp_045230_quim,
Sp_207821z12320, Sp_181710_rmmi, Sp_208231z13316, Sp_178560_tztp, Sp_092311z3288, Sp_180011z8267, Sp_208741z14839, Sp_121630_dhqf, Sp_149390_nywk, Sp_195631z10228, Sp_129120_exgt, Sp_140911z5430, Sp_117310_npsj, Sp_005351z361, Sp_194801z10115, Sp_090430_rhtn, Sp_209581z16334, Sp_208041z12630, Sp_195631z10227, Sp_171301z7561, Sp_208231z13321, Sp_208491z14105, Sp_197551z10548, Sp_197561z10576, Sp_053510_jesc,
Sp_006411z406, Sp_193781z9999, Sp_166171z7241, Sp_164411z6978, Sp_083391z2934, Sp_183981z8762, Sp_194801z10131, Sp_127360_xwcd, Sp_061340_haje, Sp_195631z10226, Sp_110680_hdit, Sp_206751z12110, Sp_208981z15543, Sp_197531z10518, Sp_112780_jroi, Sp_213741z18171, Sp_208811z15154, Sp_164301z6969, Sp_125350_tjxn, Sp_206261z12051, Sp_208951z15461, Sp_190051z9557, Sp_202921z11419, Sp_143540_gccf, Sp_049890_rmed,
Sp_163811z6794, Sp_111021z4145, Sp_171090_izrt, Sp_205900_ydno, Sp_208211z13272, Sp_015860_pfny, Sp_158470_ayrd, Sp_013701z666, Sp_141081z5436, Sp_195811z10312, Sp_198891z10703, Sp_158811z6506, Sp_073620_gpyn, Sp_171501z7592, Sp_153001z6038, Sp_117631z4475, Sp_151341z5952, Sp_164801z7113, Sp_208231z13425, Sp_001800_annm, Sp_186321z9043, Sp_164291z6919, Sp_067931z2374, Sp_199601z10926, Sp_171821z7678,
Sp_164801z7109, Sp_208571z14420, Sp_199581z10875, Sp_194801z10125, Sp_204011z11684, Sp_171651z7634, Sp_081601z2863, Sp_208481z14093, Sp_122701z4659, Sp_180011z8264, Sp_208251z13579, Sp_165850_qjux, Sp_019330_akhw, Sp_027161z1041, Sp_005351z343, Sp_164781z7007, Sp_119560_zfdg, Sp_058450_daoo, Sp_205711z11969, Sp_139811z5355, Sp_204411z11731, Sp_195631z10232, Sp_209471z16255, Sp_208391z13838, Sp_141840_ofkn,
Sp_208391z13806, Sp_005331z216, Sp_107211z3908, Sp_195631z10234, Sp_172790_paum, Sp_021021z859, Sp_157341z6338, Sp_208431z13962, Sp_100590_qojs, Sp_034161z1322, Sp_080060_jhtg, Sp_202921z11383, Sp_195811z10320, Sp_005351z356, Sp_208351z13758, Sp_205091z11884, Sp_007280_ztct, Sp_209180_otqx, Sp_174021z7828, Sp_210351z16968, Sp_005341z256, Sp_085700_trdy, Sp_026791z1031, Sp_202921z11362, Sp_208431z13921,
Sp_089040_oqme, Sp_021480_jacy, Sp_126030_uyjs, Sp_005341z233, Sp_077710_wsnm, Sp_039510_okya, Sp_164801z7119, Sp_070690_ozop, Sp_171651z7650, Sp_139540_nzqd, Sp_005650_pwmc, Sp_142241z5473, Sp_192481z9903, Sp_079240_inzw, Sp_100200_xhim, Sp_199581z10842, Sp_015880_yuak, Sp_149900_angr, Sp_070410_afae, Sp_205790_jtey, Sp_060440_ipmt, Sp_206160_wins, Sp_115410_secy, Sp_158920_xttu, Sp_199660_knqf,
Sp_062770_jsdg, Sp_092311z3283, Sp_208821z15162, Sp_136121z5193, Sp_164781z7026, Sp_190351z9603, Sp_042741z1630, Sp_208251z13518, Sp_164281z6871, Sp_123900_ofde, Sp_085781z3038, Sp_193801z10037, Sp_200990_henh, Sp_175250_zfot, Sp_189821z9519, Sp_119561z4544, Sp_053760_rjkf, Sp_208231z13445, Sp_210531z17136, Sp_148830_ukca, Sp_005331z189, Sp_110440_fumj, Sp_207801z12239, Sp_193591z9986, Sp_117960_tgio,
Sp_005351z383, Sp_208231z13404, Sp_180671z8355, Sp_120070_dtas, Sp_207821z12399, Sp_148411z5797, Sp_198580_dswx, Sp_071101z2472, Sp_015410_nafq, Sp_208431z13958, Sp_193091z9949, Sp_189741z9511, Sp_180181z8302, Sp_005351z315, Sp_204140_rroy, Sp_209131z15824, Sp_122900_mkjc, Sp_091160_ruoa, Sp_101480_sqwo, Sp_208241z13468, Sp_143450_awpy, Sp_208351z13763, Sp_208251z13517, Sp_193781z10016, Sp_203181z11535,
Sp_208391z13841, Sp_168900_zjjg, Sp_184011z8803, Sp_209581z16345, Sp_211391z17513, Sp_184121z8849, Sp_182680_dmom, Sp_078080_mcij, Sp_212311z17922, Sp_076430_rcgi, Sp_164291z6901, Sp_158761z6449, Sp_005351z304, Sp_034161z1326, Sp_208201z13197, Sp_183991z8766, Sp_174021z7853, Sp_042740_wcky, Sp_051400_djno, Sp_124040_gyxo, Sp_092311z3286, Sp_138150_nmfm, Sp_020530_msda, Sp_184011z8798, Sp_071631z2500,
Sp_202921z11410, Sp_182220_jxzj, Sp_120911z4599, Sp_139460_mfma, Sp_154841z6124, Sp_208041z12668, Sp_181160_esdi, Sp_208431z13942, Sp_164281z6881, Sp_081010_gkdd, Sp_037110_jhxt, Sp_171651z7652, Sp_062380_egqt, Sp_082910_koog, Sp_210351z16959, Sp_183151z8639, Sp_164781z7018, Sp_208491z14115, Sp_083461z2950, Sp_179411z8206, Sp_208781z14957, Sp_192471z9873, Sp_013600_ykyx, Sp_211991z17799, Sp_155531z6204,
Sp_196800_qwjx, Sp_175420_ayyz, Sp_208351z13759, Sp_179411z8195, Sp_208221z13294, Sp_112571z4260, Sp_203931z11651, Sp_005351z353, Sp_165851z7199, Sp_072440_eota, Sp_005331z201, Sp_199591z10901, Sp_085480_fpin, Sp_205940_fzdd, Sp_202921z11358, Sp_208211z13222, Sp_176041z8003, Sp_164291z6907, Sp_206980_hqco, Sp_208781z14919, Sp_209751z16521, Sp_208731z14814, Sp_031710_zgsy, Sp_005341z235, Sp_212401z17968,
Sp_102000_erdw, Sp_196960_ghhi, Sp_164301z6971, Sp_122770_mfco, Sp_180011z8278, Sp_159170_zgmm, Sp_157351z6349, Sp_195820_kunu, Sp_204541z11766, Sp_034161z1317, Sp_092311z3291, Sp_174021z7849, Sp_005351z369, Sp_164291z6922, Sp_183131z8597, Sp_176041z7997, Sp_041091z1527, Sp_208781z15083, Sp_208951z15484, Sp_062280_msqu, Sp_180011z8266, Sp_171301z7546, Sp_189721z9455, Sp_059490_xxdd, Sp_196131z10347,
Sp_165870_rfnd, Sp_171651z7647, Sp_208801z15133, Sp_208041z12612, Sp_189721z9465, Sp_005710_gmkd, Sp_031220_eepi, Sp_213030_wcxj, Sp_100511z3630, Sp_137361z5255, Sp_058010_dwch, Sp_208231z13392, Sp_163811z6815, Sp_204421z11747, Sp_022801z896, Sp_180671z8345, Sp_202921z11436, Sp_093641z3352, Sp_205711z11967, Sp_202720_gghe, Sp_107320_tacc, Sp_123100_kjoh, Sp_189281z9392, Sp_171301z7547, Sp_212280_tetz,
Sp_005351z293, Sp_167730_cngi, Sp_182081z8499, Sp_179411z8193, Sp_207821z12288, Sp_050140_cgny, Sp_205081z11877, Sp_208271z13643, Sp_208951z15478, Sp_190361z9629, Sp_213810_qrrd, Sp_192441z9834, Sp_184861z8936, Sp_129880_qkmq, Sp_123720_fidz, Sp_207821z12295, Sp_208351z13745, Sp_208211z13236, Sp_208041z12642, Sp_153021z6043, Sp_100760_jhjd, Sp_179411z8202, Sp_016600_fgqk, Sp_164801z7097, Sp_145401z5638,
Sp_034161z1265, Sp_171291z7536, Sp_193781z9993, Sp_112571z4250, Sp_183911z8738, Sp_008930_eryi, Sp_208201z13209, Sp_027330_oiog, Sp_088510_fdoz, Sp_038290_xuho, Sp_165851z7209, Sp_192471z9879, Sp_042830_ozyn, Sp_135410_uier, Sp_183151z8638, Sp_194801z10140, Sp_141391z5452, Sp_107981z3977, Sp_148411z5805, Sp_194190_hxqe, Sp_204411z11727, Sp_207820_czwc, Sp_208431z13920, Sp_091370_hwci, Sp_182081z8498,
Sp_197551z10552, Sp_208491z14153, Sp_082610_fsio, Sp_084410_usye, Sp_208231z13448, Sp_208661z14644, Sp_208951z15462, Sp_095900_cyiz, Sp_207811z12264, Sp_165851z7206, Sp_180671z8351, Sp_141540_ypaz, Sp_188050_cydp, Sp_208261z13641, Sp_208811z15157, Sp_208391z13845, Sp_210151z16811, Sp_174021z7826, Sp_207821z12350, Sp_004610_nzst, Sp_110830_qnkm, Sp_107981z3985, Sp_208351z13757, Sp_056670_ocod, Sp_210351z16960,
Sp_005450_ptpz, Sp_100070_xgoy, Sp_163811z6818, Sp_208391z13837, Sp_208251z13527, Sp_208851z15270, Sp_160250_wnxf, Sp_199591z10880, Sp_192461z9842, Sp_192461z9837, Sp_190351z9594, Sp_009630_qwku, Sp_194801z10135, Sp_130240_jxjd, Sp_197561z10571, Sp_064511z2288, Sp_192461z9848, Sp_170021z7472, Sp_111021z4144, Sp_145621z5647, Sp_005331z204, Sp_093240_chfx, Sp_049730_dsjn, Sp_164801z7129, Sp_098251z3535,
Sp_041630_atjw, Sp_177971z8119, Sp_169610_zwpj, Sp_156101z6278, Sp_112050_jnmu, Sp_202921z11392, Sp_147300_ndrx, Sp_164291z6925, Sp_202921z11382, Sp_157341z6344, Sp_176041z8010, Sp_195651z10283, Sp_201421z11092, Sp_112571z4266, Sp_096850_eoze, Sp_189821z9529, Sp_179150_azit, Sp_199601z10930, Sp_202921z11443, Sp_197561z10557, Sp_051780_hzfq, Sp_137230_jwhm, Sp_192481z9886, Sp_056301z2028, Sp_184121z8847,
Sp_032770_crrz, Sp_033030_yowf, Sp_189821z9534, Sp_034161z1319, Sp_208231z13443, Sp_076260_dyus, Sp_189721z9456, Sp_154841z6166, Sp_047330_otrr, Sp_103430_zcmy, Sp_208231z13306, Sp_108420_xrzx, Sp_103911z3767, Sp_207821z12410, Sp_156101z6244, Sp_046250_jpyk, Sp_160900_eqah, Sp_158310_zffm, Sp_156101z6268, Sp_153180_ezio, Sp_105310_rtnd, Sp_062660_tkzf, Sp_202921z11329, Sp_024741z966, Sp_164781z7011,
Sp_208251z13529, Sp_080440_xyfo, Sp_179411z8205, Sp_209790_ytmj, Sp_194801z10109, Sp_208261z13621, Sp_194801z10123, Sp_208261z13622, Sp_166790_goce, Sp_052231z1897, Sp_106980_orri, Sp_005351z335, Sp_212181z17872, Sp_207481z12173, Sp_202921z11418, Sp_081740_ncnj, Sp_190920_keaa, Sp_162960_ieoz, Sp_164291z6930, Sp_084680_tfpt, Sp_081601z2869, Sp_208801z15145, Sp_060770_troq, Sp_021750_kuie, Sp_151801z5982,
Sp_180740_resy, Sp_046680_nwqq, Sp_183131z8617, Sp_195631z10235, Sp_082010_jsys, Sp_208801z15100, Sp_210981z17350, Sp_139811z5349, Sp_171651z7654, Sp_208211z13239, Sp_165851z7204, Sp_208231z13458, Sp_043220_mxnh, Sp_186271z9034, Sp_050450_wxxk, Sp_161990_stnk, Sp_044661z1681, Sp_054850_djxe, Sp_129710_tscq, Sp_184011z8802, Sp_208951z15443, Sp_163811z6829, Sp_180011z8260, Sp_192461z9841, Sp_195811z10325
